Arginine and proline metabolism in Leifsonia rubra CMS 76R
Subsystem of EMBL GEMs Leifsonia rubra CMS 76R, a genome-scale metabolic model of Leifsonia rubra CMS 76R. It holds 30 reactions and 31 genes.
The model file names no subsystems; reactions are grouped by the subsystem or pathway that their identifiers have in BiGG, VMH, KEGG or MetaCyc, so a group may be only a fragment of its pathway.

- N2-Acetyl-L-ornithine + H2O -> Acetate + Ornithine in the cytosol. Acetylornithine deacetylase (EC 3.5.1.16), encoded by WP_021810244.1.
- Carbamoyl phosphate + Ornithine <-> L-Citrulline + H+ + Phosphate in the cytosol. Ornithine carbamoyltransferase (EC 2.1.3.3), encoded by WP_021809574.1.
- L-Aspartate + ATP + L-Citrulline -> AMP + N(omega)-(L-Arginino)succinate + H+ + Diphosphate in the cytosol. Argininosuccinate synthase (EC 6.3.4.5), encoded by WP_021809573.1.
- N(omega)-(L-Arginino)succinate <-> L-Arginine + Fumarate in the cytosol. Argininosuccinate lyase (EC 4.3.2.1), encoded by WP_021809572.1.
- L-Arginine + Pyruvate <-> L-Alanine + 2-Oxoarginine in the cytosol. L Arginine pyruvate transaminase (EC 2.6.1.84), encoded by WP_021808258.1.
- H+ + 2-Oxoarginine -> CO2 + 4-Guanidinobutanal in the cytosol. Oxoarginine decarboxylase (EC 4.1.1.75), no gene assigned.
- H2O + Nicotinamide adenine dinucleotide + 4-Guanidinobutanal -> 2 H+ + Nicotinamide adenine dinucleotide - reduced + 4 Guanidinobutanoate in the cytosol. 4 Guanidinobutanoate (EC 1.2.1.54), encoded by WP_051377235.1.
- H2O + 4 Guanidinobutanoate -> 4-Aminobutanoate + Urea in the cytosol. 4-Guanidinobutanoate amidinohydrolase (EC 3.5.3.7), encoded by WP_035896731.1.
- 4-Aminobutanoate + 2-Oxoglutarate -> L-Glutamate + Succinic semialdehyde in the cytosol. 4-aminobutyrate transaminase (EC 2.6.1.19), encoded by WP_051377037.1.
- Acetyl-CoA + L-Glutamate -> N-Acetyl-L-glutamate + Coenzyme A + H+ in the cytosol. N-acetylglutamate synthase (EC 2.3.1.1), encoded by WP_021809577.1 or WP_021810637.1.
- N-Acetyl-L-glutamate + ATP -> N-Acetyl-L-glutamyl 5-phosphate + ADP in the cytosol. Acetylglutamate kinase (EC 2.7.2.8), encoded by WP_021809576.1.
- N-Acetyl-L-glutamate 5-semialdehyde + Nicotinamide adenine dinucleotide phosphate + Phosphate <-> N-Acetyl-L-glutamyl 5-phosphate + H+ + Nicotinamide adenine dinucleotide phosphate - reduced in the cytosol. N-acetyl-g-glutamyl-phosphate reductase (EC 1.2.1.38), encoded by WP_021809578.1.
- N2-Acetyl-L-ornithine + 2-Oxoglutarate <-> N-Acetyl-L-glutamate 5-semialdehyde + L-Glutamate in the cytosol. Acetylornithine transaminase (EC 2.6.1.11), encoded by WP_021809080.1 or WP_021809575.1.
- N-Acetyl-L-glutamate 5-semialdehyde + H2O -> Acetate + L-Glutamate 5-semialdehyde in the cytosol. N-acetylornithine deacetylase, encoded by WP_021810244.1.
- L-Glutamate 5-semialdehyde -> 1-Pyrroline-5-carboxylate + H+ + H2O in the cytosol. L-glutamate 5-semialdehyde dehydratase (spontaneous), spontaneous (no gene).
- 1-Pyrroline-5-carboxylate + 2 H2O + Nicotinamide adenine dinucleotide -> L-Glutamate + H+ + Nicotinamide adenine dinucleotide - reduced in the cytosol. 1-pyrroline-5-carboxylate dehydrogenase (EC 1.5.1.12), encoded by WP_035898427.1.
- ATP + L-Glutamate -> ADP + L-Glutamate 5-phosphate in the cytosol. Glutamate 5-kinase (EC 2.7.2.11), encoded by WP_035897118.1.
- L-Glutamate 5-phosphate + H+ + Nicotinamide adenine dinucleotide phosphate - reduced -> L-Glutamate 5-semialdehyde + Nicotinamide adenine dinucleotide phosphate + Phosphate in the cytosol. Glutamate-5-semialdehyde dehydrogenase (EC 1.2.1.41), encoded by WP_021808951.1.
- L-Glutamate 5-phosphate + H+ + Nicotinamide adenine dinucleotide - reduced -> L-Glutamate 5-semialdehyde + Nicotinamide adenine dinucleotide + Phosphate in the cytosol. Glutamate 5 semialdehyde dehydrogenase (EC 1.2.1.41), encoded by WP_021808951.1.
- 1-Pyrroline-5-carboxylate + 2 H+ + Nicotinamide adenine dinucleotide phosphate - reduced -> Nicotinamide adenine dinucleotide phosphate + L-Proline in the cytosol. Pyrroline-5-carboxylate reductase (EC 1.5.1.2), encoded by WP_021808643.1.
- Flavin adenine dinucleotide oxidized + L-Proline -> 1-Pyrroline-5-carboxylate + Flavin adenine dinucleotide reduced + H+ in the cytosol. Proline dehydrogenase (EC 1.5.99.8), encoded by WP_035898427.1.
- 1-Pyrroline-5-carboxylate + 2 H+ + Nicotinamide adenine dinucleotide - reduced -> Nicotinamide adenine dinucleotide + L-Proline in the cytosol. Pyrroline-5-carboxylate reductase(nadh) (EC 1.5.99.8), encoded by WP_021808643.1.
- H+ + Nicotinamide adenine dinucleotide - reduced + Succinic semialdehyde <-> Gamma-hydroxybutyrate + Nicotinamide adenine dinucleotide in the cytosol. Gamma-hydroxybutyrate dehydrogenase (NADH) (EC 1.1.1.61), encoded by WP_084528236.1.
- H2O + Nicotinamide adenine dinucleotide + Succinic semialdehyde -> 2 H+ + Nicotinamide adenine dinucleotide - reduced + Succinate in the cytosol. Succinate-semialdehyde dehydrogenase (NAD) (EC 1.2.1.24), encoded by WP_021808314.1 or WP_021809688.1 or WP_084528236.1 or (WP_021809423.1 and WP_021809997.1).
- H2O + Nicotinamide adenine dinucleotide phosphate + Succinic semialdehyde -> 2 H+ + Nicotinamide adenine dinucleotide phosphate - reduced + Succinate in the cytosol. Succinate-semialdehyde dehydrogenase (NADP) (EC 1.2.1.79), encoded by WP_021808314.1 or WP_021808331.1 or WP_021809423.1 or WP_021809688.1 or WP_021809997.1 or WP_051377227.1 or (WP_021809423.1 and WP_021809997.1).
- Ornithine -> Ammonium + L-Proline in the cytosol. Ornithine cyclodeaminase (EC 4.3.1.12), encoded by WP_021808579.1 or WP_021809972.1.
- H2O + L-Prolinylglycine -> Glycine + L-Proline in the cytosol. Aminopeptidase (pro-gly), encoded by WP_021809729.1.
- 2 ATP + L-Glutamine + H2O + Bicarbonate -> 2 ADP + Carbamoyl phosphate + L-Glutamate + 2 H+ + Phosphate in the cytosol. Carbamoyl-phosphate synthase (glutamine-hydrolysing) (EC 6.3.5.5), encoded by WP_021809646.1 or WP_021809647.1.
- 2-Oxoglutarate + Putrescine -> 4-Aminobutanal + L-Glutamate in the cytosol. Putrescine Transaminase (EC 2.6.1.82), no gene assigned.
- 4-Aminobutanal + H2O + Nicotinamide adenine dinucleotide -> 4-Aminobutanoate + 2 H+ + Nicotinamide adenine dinucleotide - reduced in the cytosol. Aminobutyraldehyde dehydrogenase (EC 1.2.1.3), encoded by WP_021808491.1.